AMP biosynthesis via de novo pathway in Halopenitus malekzadehii

Class: Purine metabolism. Proteins placed by automatic annotation (unreviewed entries).

Sub-pathway: AMP from IMP
Step 1 of 2: adenylosuccinate synthase (EC 6.3.4.4). Genes: purA (SAMN05192561_101691, A0A1H6I2I3)
  IMP + L-aspartate + GTP = N(6)-(1,2-dicarboxyethyl)-AMP + GDP + phosphate + 2 H(+) [RHEA:15753]
